Organism: Trifolium pratense
Source: RedcloverCyc enzyme list, placed on PMN pathways by enzyme name (computationally predicted pathway/genome database)

Reaction steps:
1. formaldehyde + glutathione => S-(hydroxymethyl)glutathione (EC 4.4.1.22; spontaneous)
2. S-(hydroxymethyl)glutathione + NAD(P)+ => S-formylglutathione + NAD(P)H + H+ (EC 1.1.1.284)
   enzyme: S-(hydroxymethyl)glutathione dehydrogenase, encoded by TP57577_TGAC_V2_GENE22506, TP57577_TGAC_V2_GENE30852
3. S-formylglutathione + H2O => H+ + formate + glutathione (EC 3.1.2.12)
   enzyme: S-formylglutathione hydrolase, encoded by TP57577_TGAC_V2_GENE19657, TP57577_TGAC_V2_GENE19661, TP57577_TGAC_V2_GENE23055

Genes (5): TP57577_TGAC_V2_GENE22506, TP57577_TGAC_V2_GENE30852, TP57577_TGAC_V2_GENE19657, TP57577_TGAC_V2_GENE19661, TP57577_TGAC_V2_GENE23055

This is the pathway formaldehyde oxidation II (glutathione-dependent)

Identifier: PWY-1801
Synonyms: formaldehyde oxidation II (GSH-dependent)
Pathway class: Formaldehyde Oxidation
Evidence in the reference record: experimental

Summary (from the reference record of this pathway):
This pathway is required for the detoxification of formaldehyde and occurs in both bacteria and eukaryotes. Two enzymes involved in this pathway have been characterized in Arabidopsis thaliana: S-formylglutathione hydrolase [PMID 11888210] and glutathione-dependent formaldehyde dehydrogenase [PMID 8944774, 17087482].
